# Protein modification (part 2 of 2)

Organism: Populus trichocarpa
Source: MapMan bin assignment (PLAZA 5.0)

Protein modification > phosphorylation, continued:
LOC7465940, LOC18099620, LOC7462377, LOC18098344, LOC7464504, LOC7494509, LOC7470737, LOC18099651, LOC7478417, LOC7496512, LOC7476311, LOC18110982, LOC18103328, LOC7477782, LOC18099005, LOC7497011, LOC7455003, LOC7478632, LOC7485464, LOC18099983, LOC7481247, LOC112326133, LOC7483495, LOC18106330, LOC18098788,
LOC7486788, Potri.011G030300, LOC7483750, LOC7473884, LOC7487034, LOC7486031, LOC18095906, LOC7454716, LOC112328988, Potri.017G095632, LOC7468388, LOC7462272, LOC7462088, LOC7482097, LOC7489695, LOC18105668, LOC7470681, LOC7466310, LOC7461173, LOC18104486, LOC7480937, LOC18097292, LOC7472486, LOC7462989, LOC7480467,
Potri.006G099302, LOC7468961, LOC7469509, LOC7464890, LOC7467621, LOC7478176, LOC7472747, LOC18102283, LOC7486319, LOC7461595, LOC7497528, LOC7494329, Potri.004G027900, Potri.019G086400, LOC7489826, Potri.015G123100, LOC18106245, LOC7480950, LOC7476789, LOC7468058, LOC7461507, LOC7469607, LOC18110810, LOC18101604, LOC7467228,
Potri.011G125351, LOC7476336, LOC7494405, LOC7476695, LOC7468669, LOC7468462, LOC127903889, LOC7487396, LOC7472485, LOC7481751, LOC7465499, LOC7481538, LOC7461604, LOC7467859, LOC18109804, LOC7463388, LOC7455662, LOC7461761, LOC7462621, LOC18094838, LOC7454427, LOC18098931, LOC18107696, LOC7458403, LOC7478631,
LOC18108104, LOC7490326, LOC18106810, LOC18103163, LOC112324959, LOC7466301, LOC7489886, LOC7474830, LOC7467437, LOC18097671, Potri.009G036100, LOC18095283, LOC18094975, LOC18096766, LOC7463652, LOC18105785, LOC7462333, LOC7464803, Potri.006G088600, LOC18097547, LOC18104501, LOC7489609, LOC7455987, LOC7494137, Potri.010G017600,
LOC7497015, LOC7470795, LOC7469781, LOC7497515, LOC18103610, LOC7454398, LOC7455276, LOC127903978, LOC7496638, LOC18102413, Potri.019G129400, LOC7457575, LOC7468106, LOC7461566, LOC7463713, LOC18100044, LOC18097874, LOC18094825, LOC18107994, Potri.019G060084, LOC7478339, LOC18107871, LOC18103397, LOC7456377, LOC127904692,
LOC18095700, LOC7480940, LOC18095703, LOC7486831, LOC7478052, LOC7461715, LOC7487254, LOC18100014, LOC7497957, LOC7474529, LOC7497628, LOC7472530, LOC7483647, Potri.013G003600, LOC7465569, LOC7489331, Potri.007G060600, LOC7489764, LOC18110986, LOC18094240, LOC7463807, LOC7467971, LOC127904295, Potri.006G088801, LOC7477196,
LOC7454459, LOC7460930, Potri.011G039400, LOC18095682, LOC7458144, LOC18099290, LOC7454550, LOC7458298, LOC7460507, LOC7475969, LOC18094659, LOC7463064, LOC7496784, LOC7458918, LOC7469926, LOC7458588, Potri.016G114400, LOC7469951, LOC18103154, LOC7458530, LOC18109410, LOC7482160, LOC7461960, LOC7457953, LOC18094917,
LOC7488022, LOC7466792, LOC18096905, LOC7491982, LOC18094563, LOC7473295, LOC18100533, LOC18094191, LOC7462231, Potri.016G029900, LOC7477629, LOC7485683, LOC7473442, LOC18104234, LOC7473404, LOC7471063, LOC7475818, LOC112325300, Potri.011G102900, LOC7496983, LOC18107319, LOC18099245, LOC18104237, Potri.004G025800, LOC18100676,
LOC18096579, LOC18097966, LOC7478496, LOC18094022, Potri.013G037533, LOC7457126, LOC7472689, LOC18102341, LOC18107164, LOC18101329, LOC127905264, LOC18102666, LOC7467441, LOC7482614, LOC7470095, LOC7493582, LOC18104353, LOC7487548, LOC18101145, LOC7480142, LOC7492408, LOC18098892, LOC18102106, LOC7483109, LOC7471085,
LOC7461578, LOC7463742, LOC7471876, LOC7462265, Potri.001G283212, LOC7485558, LOC7474164, LOC7462597, Potri.009G036500, Potri.019G059600, LOC18107439, LOC7474433, LOC7476929, LOC7454857, LOC7466941, LOC7474423, Potri.001G039900, LOC18098048, LOC112324530, LOC7485733, LOC18107248, LOC18100236, LOC7486872, LOC112325288, LOC7458243,
LOC7455192, LOC7455371, Potri.011G029000, LOC7497511, LOC7466405, LOC7480367, LOC18107742, LOC7496845, LOC18103120, Potri.011G036400, LOC7460745, LOC7458063, LOC7460112, LOC7456331, LOC7461837, LOC7457769, LOC18096790, LOC18098389, LOC7468733, LOC7458583, LOC112327266, LOC18108350, LOC7486759, LOC7479055, LOC18103195,
LOC7474836, LOC7468529, LOC7462018, LOC7465849, LOC7475755, LOC18095877, LOC18107166, LOC7470080, LOC7478919, Potri.017G152500, LOC18106611, LOC18109895, LOC7485107, LOC7462833, LOC7463176, Potri.004G026100, LOC7489473, Potri.011G126201, LOC7489360, LOC7482348, LOC7470038, LOC7457912, LOC7483945, LOC7465223, LOC18104911,
LOC7457731, LOC7454750, LOC7495996, Potri.004G024140, LOC7474626, LOC7482180, LOC7460390, LOC7479155, LOC7471720, LOC7463111, LOC18100251, LOC7477963, LOC7479138, LOC7468609, LOC7465020, LOC7494425, LOC7467548, LOC18098281, LOC18098593, LOC112324110, LOC7461221, LOC18096942, LOC18110381, LOC7464742, LOC7463566,
LOC7480047, LOC7463445, LOC7460494, LOC112328945, LOC7490077, LOC7462531, LOC18100794, LOC7456839, LOC18098699, LOC7468619, LOC7484653, LOC7461486, LOC7479275, LOC7485933, LOC18101498, LOC7458077, LOC7478305, LOC18106377, LOC7494701, LOC7468744, LOC7454389, LOC7481497, LOC7460980, LOC18101134, LOC7476811,
Potri.019G060252, LOC7465040, LOC18108546, LOC7491038, LOC18095556, LOC18095680, Potri.013G037500, LOC7469909, LOC7475567, Potri.018G148432, Potri.010G225000, LOC7486581, LOC7466250, LOC18097409, LOC7460850, LOC7489302, Potri.011G036600, LOC7460523, Potri.001G413400, LOC7495770, LOC7490003, LOC7478643, LOC7455395, LOC7476329, LOC7465545,
Potri.010G018300, LOC7488023, LOC18111208, LOC18102228, Potri.011G103000, LOC18110530, LOC18094720, LOC18095944, LOC7485732, LOC7483463, LOC18101636, LOC18104595, LOC7487707, LOC112323262, LOC18103466, LOC7491159, LOC18106595, LOC7462132, LOC7454265, LOC18102402, LOC7460572, LOC7489167, LOC7455641, Potri.004G192000, LOC7473560,
LOC7458870, LOC7470185, LOC7492454, LOC7476691, LOC18100039, LOC7485678, Potri.005G246500, LOC7498155, Potri.004G024228, LOC18099482, LOC7486527, Potri.008G011541, LOC18100802, LOC18096730, LOC18097502, LOC18098810, Potri.019G119700, LOC7468028, LOC18101071, LOC7492803, LOC7453660, LOC7486800, LOC7465294, LOC7465083, LOC18105309,
Potri.006G088632, Potri.002G007201, LOC7472509, Potri.004G063900, LOC7465471, LOC7465217, LOC7479857, LOC112326795, LOC18110452, LOC18100312, LOC7483901, LOC7462241, LOC18096949, LOC7494306, LOC7481847, LOC18098395, LOC7477993, LOC7498001, LOC7476862, LOC7479868, LOC18097321, LOC7453657, LOC7458774, LOC18097330, LOC18104063,
LOC7465144, LOC7486078, LOC7475395, LOC7481518, LOC112325039, LOC7456279, LOC7475029, LOC7475802, LOC7465953, LOC7460771, LOC7497005, LOC18098031, LOC7477440, LOC7494446, LOC18096900, LOC7454496, Potri.001G412300, LOC7493495, LOC7470697, LOC18102586, LOC18108679, LOC7458573, LOC18107495, LOC7483489, LOC7485913,
LOC7495749, LOC7463460, LOC18094233, LOC7462318, LOC7465379, LOC7481822, LOC7470182, LOC7487983, LOC18098151, LOC18105757, LOC7468067, LOC7461577, LOC7470679, LOC7497360, LOC7458124, LOC7465816, LOC7488035, LOC7482630, LOC7497283, LOC7491871, LOC18100385, Potri.001G038525, LOC7482164, LOC18101605, LOC18107148,
LOC7468684, Potri.018G147200, Potri.011G072866, LOC7462656, LOC7479306, LOC7464415, LOC7468927, Potri.007G004400, LOC7460726, Potri.006G099402, LOC18098269, LOC18103575, LOC7478781, LOC7455513, LOC7497603, LOC7463099, LOC18101988, Potri.003G185688, LOC7487037, LOC7454001, LOC127904821, LOC7454472, LOC7478525, LOC7474598, LOC7479264,
LOC7468692, LOC112323245, LOC7455827, LOC18104991, LOC18108650, LOC7485409, LOC7491137, LOC7487224, LOC7472595, LOC7483642, LOC7468895, LOC7493497, LOC7478936, Potri.001G414200, LOC18102322, LOC7462292, LOC7464009, LOC7465832, LOC18103230, LOC18095565, LOC7454586, LOC18107558, LOC7492917, LOC7461478, LOC18096084,
LOC7488916, LOC18106307, LOC7469669, LOC18111150, LOC7462551, LOC7466309, LOC7465956, Potri.003G185750, LOC18099878, LOC18098214, LOC7465171, LOC7491457, LOC18099845, LOC18095433, LOC18105645, LOC7482184, LOC7461214, Potri.003G185644, LOC18107879, Potri.005G128501, LOC7468756, Potri.005G139500, Potri.019G060168, LOC7485497, LOC18102007,
LOC18095442, LOC7485905, LOC7496480, LOC7465109, LOC18110970, LOC18109771, LOC7494698, LOC7482595, LOC7456318, LOC7497801, LOC7497359, LOC7454387, LOC18106782, LOC18095427, LOC7462070, LOC7493593, LOC7467559, LOC7471545, LOC7455644, LOC18107895, LOC18108641, LOC7464924, LOC7488115, LOC7459073, LOC7475098,
LOC18109348, LOC7474613, LOC7482574, Potri.015G123800, LOC7494929, LOC18107573, LOC7458113, LOC7497006, LOC18100485, LOC18102911, LOC18094705, LOC18095430, Potri.016G140300, LOC7475563, LOC7469597, LOC7478697, LOC18094184, LOC7488181, LOC7478600, LOC18108992, LOC7497615, Potri.018G003600, LOC7487186, LOC18106919, LOC7484759,
LOC7474561, LOC18104487, LOC7467707, LOC7497599, LOC7474621, LOC7480747, Potri.011G029201, LOC18109690, LOC7455608, Potri.004G192900, LOC127903896, LOC7490632, LOC7466298, LOC18102169, LOC7473562, LOC7487344, LOC7458562, LOC7475780, LOC18101852, LOC112323359, LOC7471137, LOC7480684, LOC7476326, LOC18103071, LOC18100830,
LOC7470584, LOC7453992, LOC18103073, LOC7477958, Potri.001G039450, LOC7460487, LOC7494519, LOC7498064, LOC7483807, LOC18099918, LOC7482132, LOC18106629, LOC18105578, LOC7454383, LOC7465391, LOC7470816, LOC7475678, LOC7486713, LOC7491639, LOC7466756, LOC7487241, LOC7462284, LOC7497013, LOC18095679, LOC7475946,
LOC7458542, LOC18095141, LOC7458653, LOC7461380, LOC7479870, LOC7489451, LOC7456281, LOC7489763, Potri.002G076100, LOC7471449, LOC7465581, LOC7453804, LOC18103170, LOC7473284, LOC7454855, LOC7462485, LOC18110558, LOC18103739, LOC18103112, Potri.004G170742, LOC18105920, LOC18103743, LOC18107583, LOC18103125, LOC18103373,
LOC18097609, LOC18098225, LOC7463721, LOC7496620, LOC7454708, LOC18094252, LOC7454967, LOC7471435, LOC7453915, LOC7465568, LOC112328040, LOC18098819, LOC7496643, LOC18099858, LOC18099329, LOC7477122, LOC18104345, LOC7487195, Potri.005G144200, LOC18094946, LOC7475393, LOC7476397, LOC18106613, LOC7463893, LOC18100763,
LOC7471689, LOC7477830, LOC18100801, LOC112327474, LOC18100538, LOC18103520, LOC7455779, LOC7482603, LOC7484420, LOC7484697, LOC7491759, LOC7497820, LOC18094377, Potri.011G073016, LOC7463641, LOC18107872, LOC18109602, LOC18097144, LOC7457120, LOC7458848, LOC7467543, LOC7481509, LOC18107486, LOC18104651, LOC7467062,
LOC7454388, LOC18102993, LOC7478341, LOC7484575, LOC127904915, LOC7457753, LOC7477048, LOC7458818, LOC7479742, LOC7486714, LOC7462588, LOC18096191, LOC18094137, LOC7481452, Potri.019G060042, LOC7461962, LOC112327256, LOC18104620, LOC7476788, LOC7460029, LOC18102936, LOC18098627, LOC7465309, LOC7495532, LOC7484293,
LOC127905161, LOC7468817, LOC7462836, LOC18104975, LOC18107329, LOC7465167, LOC7457767, LOC18111280, LOC18107324, LOC7470599, LOC18100979, Potri.011G038000, LOC7459241, LOC7460580, LOC127903922, LOC7491921, LOC7453813, LOC7490202, LOC127904357, LOC7481245, LOC18097918, LOC7482639, LOC7465353, LOC7465082, LOC18098632,
LOC7474417, LOC18106972, LOC7454524, LOC18099672, LOC7495941, LOC18101120, LOC7475672, LOC7471491, LOC7458828, LOC18104978, LOC7469088, Potri.007G004500, LOC18103176, LOC7468962, LOC112325758, LOC7482325, LOC7485826, LOC7498114, LOC7455901, LOC7480727, LOC18098161, LOC7487810, LOC18106202, LOC7477749, LOC7458555,
LOC7458565, LOC7461562, LOC7465190, LOC7463181, LOC7489281, LOC18101543, LOC7472292, LOC7486542, LOC7476404, LOC7487380, LOC18098008, LOC7471178, LOC7496941, LOC18098595, LOC7483997, LOC127903876, LOC7467440, LOC7476304, LOC18105717, LOC18108327, LOC7468839, LOC7455250, LOC18102285, LOC18104454, Potri.003G115100,
LOC7465873, LOC7460021, LOC7469783, LOC7466732, LOC7484464, LOC7495212, LOC18106361, LOC18107649, LOC7498154, LOC7476408, LOC18102562, LOC7461778, LOC7487133, LOC7473891, Potri.005G203401, LOC18098841, LOC18102329, LOC7488378, LOC18102601, LOC7474826, LOC7487850, LOC7471533, LOC7473908, LOC7496484, LOC7482217,
LOC7482429, LOC18095707, LOC7484755, LOC7460106, LOC7457356, LOC7486765, LOC7464421, LOC18096461, LOC7468411, LOC7476334, LOC7487177, LOC18106529, LOC7454258, LOC112327363, LOC18101863, LOC7487132, LOC18103329, LOC7498127, LOC7460740, LOC7472333, LOC18098390, LOC18104890, LOC7480116, LOC7477217, LOC18099587,
Potri.018G088200, Potri.011G073441, LOC7496996, LOC7497826, LOC18098034, LOC7479743, LOC7454443, LOC7475964, LOC7482576, LOC7457704, LOC7458997, LOC18107568, LOC7460355, Potri.011G037900, LOC7484374, LOC7484060, LOC7478189, LOC18108086, LOC18098653, Potri.001G283700, LOC7454996, LOC7490636, LOC18098986, LOC7478140, LOC7455652,
LOC7489482, LOC18095861, Potri.004G024052, LOC7455681, LOC7454442, LOC7490803, LOC112325524, LOC7489723, LOC7480100, LOC7480456, LOC7477141, LOC18094402, LOC7473302, LOC7454595, LOC7480687, LOC7470424, LOC7490877, LOC7453572, LOC7484048, LOC7468766, LOC18099190, LOC18110615, LOC7469896, LOC18094220, LOC7463810,
LOC18101074, LOC7483606, LOC7487322, LOC7464693, LOC18096192, LOC18099634, LOC7479190, LOC7463106, LOC18098318, LOC7479122, Potri.011G128700, LOC7483459, LOC18103412, LOC7461600, Potri.014G001700, LOC18097763, LOC18097816, LOC18100088, LOC18098332, Potri.012G093600, LOC7487748, LOC7462449, LOC7476330, LOC7490616, LOC18103141,
LOC7469335, LOC7465116, LOC18095681, LOC18095426, LOC18095709, Potri.011G037600, LOC18110241, LOC7455746, Potri.004G192300, LOC7462372, LOC7473420, LOC18099848, Potri.006G088648, LOC7484636, LOC7494489, LOC7471169, LOC7482445, Potri.009G036300, LOC18102475, LOC7480363, LOC18111089, LOC7482850, LOC7485703, LOC7491362, LOC7487854,
LOC7479619, LOC7453834, LOC7462516, LOC18101212, LOC18099455, LOC18104471, LOC7459551, LOC18110403, LOC18102006, LOC7467581, Potri.011G036100, LOC7489356, LOC18105101, LOC7494107, LOC7476309, LOC18111251, LOC18100172, LOC7496854, Potri.011G072991, LOC18108583, LOC18108089, Potri.004G024800, LOC18095686, LOC7480185, LOC7462374,
LOC7473885, LOC7483595, LOC18103410, LOC18102532, LOC7471599, LOC18107362, LOC7482883, LOC7492389, LOC18111035, LOC18103404, LOC18098626, LOC7480582, LOC7489282, LOC18097410, LOC7485417, LOC7460976, LOC7473234, LOC7474692, LOC7482854, LOC18095705, LOC18108308, LOC7474409, LOC7465891, Potri.001G039200, LOC18111281,
Potri.001G412400, LOC7497028, LOC7475962, LOC7460527, LOC7460711, LOC7474987, LOC7485667, LOC7469484, LOC7479203, LOC7471695, LOC18097834, LOC18097632, LOC7471471, LOC7477049, LOC7490737, LOC18106266, Potri.011G073516, LOC18097516, LOC7465565, LOC18105782, LOC18096386, LOC7486331, LOC112325492, LOC7495727, LOC18094049,
LOC18094818, LOC7454701, LOC7492257, LOC7465447, LOC7459952, LOC7465414, LOC7454018, LOC7473142, LOC7489491, LOC7475575, LOC127905153, LOC7489735, LOC7461096, LOC18094646, LOC18110304, LOC18104483, LOC18108790, LOC7472290, LOC7479702, LOC7488178, LOC7493380, LOC18102136, LOC7496830, LOC7460865, LOC18107068,
LOC7458607, LOC7494711, LOC7460466, LOC7458074, LOC7478309, LOC7491103, LOC18097780, LOC7457725, LOC7477402, LOC7458582, LOC7456951, LOC7491154, LOC7462982, LOC7491086, LOC112324460, LOC7475929, LOC7484654, LOC7468800, LOC127904019, LOC112324743, LOC18097426, LOC7468050, LOC7481198, Potri.017G097001, LOC7463598,
LOC7484460, LOC18100096, LOC7459048, LOC7494048, Potri.003G185850, LOC7490380, LOC7465415, LOC18096736, LOC7493681, LOC18094245, LOC18098021, LOC7494709, LOC7461371, LOC7469131, LOC112325690, LOC7472106, LOC7472291, LOC18110350, LOC7455655, LOC18094653, LOC7468949, LOC7480484, LOC7489111, LOC18109217, LOC7496855,
LOC7476371, LOC18110380, LOC7487701, LOC7494784, LOC18099904, LOC7493923, Potri.005G029900, LOC7468982, LOC7459225, LOC18094044, LOC7497416, LOC18107566, LOC18099117, LOC7486330, LOC18097965, LOC7465971, LOC7463750, LOC7485269, Potri.001G040628, Potri.011G053200, LOC7472591, LOC7480457, LOC18100640, Potri.004G231850, LOC7470192,
LOC7495286, LOC7469826, LOC18099372, LOC7466075, LOC18104946, LOC18101051, LOC7465483, LOC7469239, LOC7484258, LOC18100522, LOC7490761, LOC18096544, LOC18105063, LOC18107572, LOC7494900

Protein modification > ADP-ribosylation (6):
LOC18105286, LOC7459919, LOC18106399, LOC7471982, LOC7474951, LOC7455989

Protein modification > tyrosine sulfation (1):
- LOC7463302 (protein-tyrosine sulfotransferase)

Protein modification > S-nitrosylation (5):
LOC7461480, LOC7464412, LOC7471930, LOC7493932, LOC7495515

Protein modification > S-glutathionylation (29):
LOC18111302 LOC7457966 LOC7475965 LOC18111301 LOC7496831 LOC7462249 LOC7484039 LOC7457964 LOC7456899 LOC18101861 LOC7457962 LOC18111306 LOC7491319 LOC18101857 LOC7457963 LOC7457752 LOC7491320 LOC7470247 LOC7456256 LOC18111312 LOC18111308 LOC7496554 LOC7491720 LOC18103077 LOC7459528
LOC112325098 LOC18106817 LOC7460570 LOC7495519

Protein modification > hydroxylation (12):
LOC18096083, LOC18099132, LOC18101055, LOC18101136, LOC7465063, LOC7469094, LOC7469623, LOC7482077, LOC7482434, LOC7485620, LOC7489921, LOC7495938

Identifier: 18
Child terms with annotated genes: Protein modification > glycosylation (104); Protein modification > methylation (5); Protein modification > targeting peptide maturation (59); Protein modification > cysteine disulfide formation (21); Protein modification > protein folding (63); Protein modification > acetylation (22); Protein modification > lipidation (35); Protein modification > phosphorylation (1590); Protein modification > ADP-ribosylation (6); Protein modification > tyrosine sulfation (1); Protein modification > S-nitrosylation (5); Protein modification > S-glutathionylation (29); Protein modification > hydroxylation (12)
